# Nitrogen metabolism - Bacillus pseudomycoides 219298
KEGG pathway bmyc00910
Organism: Bacillus pseudomycoides 219298 (Prokaryotes > Bacteria > Bacilli > Bacillus)
Projected from a reference pathway through KEGG orthologs, so not all of it need apply to this organism.
Class: Metabolism > Energy metabolism

The biological process of the nitrogen cycle is a complex interplay among different microorganisms catalyzing different reactions, where nitrogen is found in various oxidation states ranging from +5 in nitrate to -3 in ammonia. The core nitrogen cycle involves four reduction pathways and two oxidation pathways. Nitrogen fixation is the process of reducing atmospheric molecular nitrogen to ammonia, a biologically useful reduced form incorporated into amino acids and other vital compounds. The ability of fixing atmospheric nitrogen by the nitrogenase enzyme complex is present in restricted prokaryotes (diazotrophs). The other reduction pathways are assimilatory nitrate reduction and dissimilatory nitrate reduction both for conversion to ammonia, and denitrification. Denitrification is a respiration in which nitrate or nitrite is reduced as a terminal electron acceptor under low oxygen or anoxic conditions, producing gaseous nitrogen compounds (N2, NO and N2O) to the atmosphere. The two oxidation pathways are nitrification and anaerobic ammonium oxidation (anammox). Nitrification is the oxidation of ammonia (NH3) with oxygen into nitrite followed by the oxidation of nitrite into nitrate. The first step is performed by ammonia-oxidizing microorganisms (e.g., Nitrosomonas and Nitrosococcus) and the second step by nitrite-oxidizing microorganisms (e.g., Nitrobacter). Anammox is a biochemical process of oxidizing ammonium (NH4+) into dinitrogen gas (N2) using nitrite as an electron acceptor. It occurs in the anammoxosome, a membrane bound compartment inside the cytoplasm, of anammox bacteria (e.g., Planctomycetes).

## Assimilatory nitrate reduction, nitrate => ammonia (module M00531, partly present)
1) Nitrate <=> Nitrite. Nitrite + Acceptor + H2O <=> Nitrate + Reduced acceptor (R00798, EC 1.7.99.-). Catalysed by nitrate reductase / nitrite oxidoreductase, alpha subunit: DJ92_1820; nitrate reductase / nitrite oxidoreductase, beta subunit: narH (DJ92_1821); nitrate reductase gamma subunit: narI (DJ92_1823).
2) Nitrite => Ammonia. Ammonia + 2 H2O + 6 Oxidized ferredoxin <=> Nitrite + 6 Reduced ferredoxin + 6 H+ (R00790, EC 1.7.7.1). Catalysed by ferredoxin-nitrite reductase: DJ92_4074. Alternatively: Ammonia + 3 NAD+ + 2 H2O <=> Nitrite + 3 NADH + 3 H+ (R00787, EC 1.7.1.4). Catalysed by nitrite reductase [NAD(P)H] small subunit: nirD (DJ92_2806); nitrite reductase [NAD(P)H] large subunit: nirB (DJ92_2807). Alternatively: Ammonia + 3 NADP+ + 2 H2O <=> Nitrite + 3 NADPH + 3 H+ (R00789, EC 1.7.1.4). Catalysed by nitrite reductase [NAD(P)H] small subunit: nirD; nitrite reductase [NAD(P)H] large subunit: nirB.

## Further reactions
- Nitrate => Nitrite. Nitrate + Hydroquinone <=> Nitrite + Quinone + H2O (R09497, EC 1.7.5.1). Catalysed by nitrate reductase / nitrite oxidoreductase, alpha subunit: DJ92_1820; nitrate reductase / nitrite oxidoreductase, beta subunit: narH; nitrate reductase gamma subunit: narI.
- Carbamoyl phosphate => Carbamate. ATP + Carbamate <=> ADP + Carbamoyl phosphate (R01395, EC 2.7.2.2). Catalysed by carbamate kinase: arcC (DJ92_2996).
- Ammonia => L-Glutamine. ATP + L-Glutamate + Ammonia <=> ADP + Orthophosphate + L-Glutamine (R00253, EC 6.3.1.2). Catalysed by glutamine synthetase: glnA (DJ92_680).
- L-Glutamate <=> Ammonia. L-Glutamate + NAD+ + H2O <=> 2-Oxoglutarate + Ammonia + NADH + H+ (R00243, EC 1.4.1.2). Catalysed by glutamate dehydrogenase: rocG (DJ92_3998), gudB (DJ92_4138).
- L-Glutamate <=> Ammonia. L-Glutamate + NADP+ + H2O <=> 2-Oxoglutarate + Ammonia + NADPH + H+ (R00248, EC 1.4.1.13). Catalysed by glutamate synthase (NADPH) large chain: DJ92_3105.
- L-Glutamine => L-Glutamate. 2 L-Glutamate + NADP+ <=> L-Glutamine + 2-Oxoglutarate + NADPH + H+ (R00114, EC 1.4.1.13). Catalysed by glutamate synthase (NADPH) large chain: DJ92_3105.
- CO2 => HCO3-. HCO3- + H+ <=> CO2 + H2O (R10092, EC 4.2.1.1). Catalysed by carbonic anhydrase: DJ92_1893; carbonic anhydrase: DJ92_1852.
- Hydroxylamine => Ammonia. Ammonia + NAD+ + H2O <=> Hydroxylamine + NADH + H+ (R00143, EC 1.7.99.1). Catalysed by hydroxylamine reductase: hcp (DJ92_4837).
- 2-Nitropropane => Nitrite. Ethylnitronate + Oxygen + Reduced FMN <=> Acetaldehyde + Nitrite + FMN + H2O (R00025, EC 1.13.12.16). Catalysed by nitronate monooxygenase: DJ92_4019.

## Other genes on the map
- DJ92_1809: major Facilitator Superfamily protein [K02575]
